Inositol phosphate metabolism - Xylanimonas allomyrinae
KEGG pathway xyl00562
Organism: Xylanimonas allomyrinae (Prokaryotes > Bacteria > Actinomycetota > Xylanimonas)
The steps and any description are KEGG's general ones. This genome's genes are matched to them by orthology.
Only part of this genome's gene assignments is listed here.
Class: Metabolism > Carbohydrate metabolism

Reactions:
- 1D-myo-Inositol 3-phosphate => myo-Inositol. 1D-myo-Inositol 3-phosphate + H2O <=> myo-Inositol + Orthophosphate (R01187, EC 3.1.3.25). Catalysed by myo-inositol-1(or 4)-monophosphatase: ET495_05870.
- Inositol 1-phosphate => myo-Inositol. Inositol 1-phosphate + H2O <=> myo-Inositol + Orthophosphate (R01185, EC 3.1.3.25). Catalysed by myo-inositol-1(or 4)-monophosphatase: ET495_05870.
- 3-Oxopropanoate => Acetyl-CoA. 3-Oxopropanoate + CoA + NAD+ <=> Acetyl-CoA + CO2 + NADH + H+ (R00705, EC 1.2.1.18, 1.2.1.27). Catalysed by malonate-semialdehyde dehydrogenase (acetylating) / methylmalonate-semialdehyde dehydrogenase: ET495_07270.
- 3-Oxopropanoate => Acetyl-CoA. 3-Oxopropanoate + CoA + NADP+ <=> Acetyl-CoA + CO2 + NADPH + H+ (R00706, EC 1.2.1.18). Catalysed by malonate-semialdehyde dehydrogenase (acetylating) / methylmalonate-semialdehyde dehydrogenase: ET495_07270.
- 1D-myo-Inositol 3-phosphate => 1-Phosphatidyl-1D-myo-inositol 3-phosphate. 1D-myo-Inositol 3-phosphate + CDP-diacylglycerol <=> 1-Phosphatidyl-1D-myo-inositol 3-phosphate + CMP (R13328, EC 2.7.8.-). Catalysed by phosphatidylinositol phosphate synthase: ET495_05210.
- myo-Inositol 4-phosphate => myo-Inositol. myo-Inositol 4-phosphate + H2O <=> myo-Inositol + Orthophosphate (R01186, EC 3.1.3.25). Catalysed by myo-inositol-1(or 4)-monophosphatase: ET495_05870.
- D-Glucose 6-phosphate <=> 1D-myo-Inositol 3-phosphate (R07324, EC 5.5.1.4). Catalysed by myo-inositol-1-phosphate synthase: ET495_12820.
